Acylcarnitine 9-Methylheptadecanoylcarnitine (SMP0123664, PW125120)

Organism: Homo sapiens
Category: Metabolite Pathway / Metabolic

Description
9-Methylheptadecanoylcarnitine is an acylcarnitine. The general role of acylcarnitines is to transport acyl-groups, organic acids and fatty acids, from the cytoplasm into the mitochondria so that they can be broken down to produce energy. As part of this process, 9-methylheptadecanoic acid is first transported into the cell via the long-chain fatty acid transport protein 1 (FATP1). Once inside the cell it undergoes a reaction to form an acyl-CoA derivative called 9-methylheptadecanoyl-CoA. This reaction is facilitated by the long-chain fatty-acid CoA ligase 1 protein, which adds a CoA moiety to appropriate acyl groups. Many acyl-CoA groups will then further react with other zwitterionic compounds such as carnitine (to form acylcarnitines) and amino acids (to form acyl amides). The carnitine needed to form acylcarnitines inside the cell is transported into the cell by the organic cation/carnitine transporter 2. In forming an acylcarnitine derivative, 9-methylheptadecanoyl-CoA reacts with L-carnitine to form 9-methylheptadecanoylcarnitine. This reaction is catalyzed by carnitine O-palmitoyltransferase. This enzyme resides in the mitochondrial outer membrane. While this reaction takes place, the 9-methylheptadecanoylcarnitine is moved into the mitochondrial intermembrane space. Following the reaction, the newly synthesized acylcarnitine is transported into the mitochondrial matrix by a mitochondrial carnitine/acylcarnitine carrier protein found in the mitochondrial inner membrane. Once in the matrix, 9-methylheptadecanoylcarnitine can react with the carnitine O-palmitoyltransferase 2 enzyme found in the mitochondrial inner membrane to once again form 9-methylheptadecanoyl-CoA and L-carnitine. 9-Methylheptadecanoyl-CoA then enters into the mitochondrial beta-oxidation pathway to form aceytl-CoA. Acetyl-CoA can go on to enter the TCA cycle, or it can react with L-carnitine to form L-acetylcarnitine in a reaction catalyzed by Carnitine O-acetyltransferase. This reaction can occur in both directions, and L-acetylcarnitine and CoA can react to form acetyl-CoA and L-carnitine in certain circumstances. Finally, acetyl-CoA in the cytosol can be catalyzed by acetyl-CoA carboxylase 1 to form malonyl-CoA, which inhibits the action of carnitine O-palmitoyltransferase 1, thereby preventing 9-methylheptadecanoylcarnitine from forming and thereby preventing it from being transported into the mitochondria.

Proteins
Carnitine O-palmitoyltransferase 1, liver isoform (CPT1A, P50416); Long-chain fatty acid transport protein 1 (SLC27A1, Q6PCB7); Mitochondrial carnitine/acylcarnitine carrier protein (SLC25A20, O43772); Long-chain-fatty-acid--CoA ligase 1 (ACSL1, P33121); Acetyl-CoA carboxylase 1 (ACACA, Q13085); Malonyl-CoA decarboxylase, mitochondrial (MLYCD, O95822); Carnitine O-palmitoyltransferase 2, mitochondrial (CPT2, P23786); Carnitine O-acetyltransferase (CRAT, P43155); Transporter

Genes in the diagram
SLC22A5

Compounds and other labels in the diagram
Acetyl-CoA; Adenosine monophosphate; Adenosine triphosphate; Biotin; Carbon dioxide; Coenzyme A; Fatty Acids; L-Acetylcarnitine; L-Carnitine; Magnesium; Malonyl-CoA; Manganese; Pyrophosphate

Reactions among these elements
1. Malonyl-CoA => Acetyl-CoA + Carbon dioxide; enzyme: Malonyl-CoA decarboxylase, mitochondrial (MLYCD)
2. Acetyl-CoA + L-Carnitine <=> L-Acetylcarnitine + Coenzyme A; enzyme: Carnitine O-acetyltransferase (CRAT)
3. L-Acetylcarnitine + L-Carnitine => Acetyl-CoA + Coenzyme A; enzyme: Carnitine O-acetyltransferase (CRAT)
4. Acetyl-CoA => Malonyl-CoA; enzyme: Acetyl-CoA carboxylase 1 (ACACA)

References
PMID 1607358, PMID 8584017, PMID 14702039, PMID 12189492, PMID 7892212